Organism: Avicennia marina
Source: MapMan bin assignment (PLAZA 5.0)

Genes assigned to this bin (4):
MSTRG.1921, MSTRG.7398, MSTRG.27165, MSTRG.8798

MapMan bin: Enzyme classification > EC_4 lyases > EC_4.4 carbon-sulfur lyase
Identifier: 50.4.4
Parent bin: Enzyme classification > EC_4 lyases
